UMP biosynthesis via salvage pathway in Lachancea thermotolerans CBS 6340

Class: Pyrimidine metabolism. Proteins placed by automatic annotation (unreviewed entries).

Sub-pathway: UMP from uridine
Step 1 of 1: uridine/cytidine kinase (EC 2.7.1.48). Genes: KLTH0A05940g (C5DBW8)
  uridine + ATP = UMP + ADP + H(+) [RHEA:16825]
  cytidine + ATP = CMP + ADP + H(+) [RHEA:24674]
